Methanogenesis from CO(2) in Methanococcus aeolicus Nankai-3

Class: One-carbon metabolism. Proteins placed by automatic annotation (unreviewed entries).

Sub-pathway: 5,10-methenyl-5,6,7,8-tetrahydromethanopterin from CO(2)
Step 1 of 3: formylmethanofuran dehydrogenase (EC 1.2.7.12). Genes: Maeo_0084 (A6UT54), Maeo_1442 (A6UWZ6)
  N-formylmethanofuran + 2 oxidized [2Fe-2S]-[ferredoxin] + H2O = methanofuran + 2 reduced [2Fe-2S]-[ferredoxin] + CO2 + H(+) [RHEA:19841]
Step 2 of 3: formylmethanofuran--tetrahydromethanopterin N-formyltransferase (EC 2.3.1.101). Genes: ftr (Maeo_0224, A6UTJ4)
  N-formylmethanofuran + 5,6,7,8-tetrahydromethanopterin + H(+) = N(5)-formyl-5,6,7,8-tetrahydromethanopterin + methanofuran [RHEA:18061]

Sub-pathway: 5,10-methylene-5,6,7,8-tetrahydromethanopterin from 5,10-methenyl-5,6,7,8-tetrahydromethanopterin (hydrogen route)
Step 1 of 1: 5,10-methenyltetrahydromethanopterin hydrogenase (EC 1.12.98.2). Genes: hmd (Maeo_1025, A6UVT1)
  5,10-methenyl-5,6,7,8-tetrahydromethanopterin + H2 = 5,10-methylenetetrahydromethanopterin + H(+) [RHEA:20017]

Sub-pathway: methyl-coenzyme M from 5,10-methylene-5,6,7,8-tetrahydromethanopterin
Step 1 of 2: 5,10-methylenetetrahydromethanopterin reductase (EC 1.5.98.2). Genes: mer (Maeo_0749, A6UV10)
  5-methyl-5,6,7,8-tetrahydromethanopterin + oxidized coenzyme F420-(gamma-L-Glu)(n) + H(+) = 5,10-methylenetetrahydromethanopterin + reduced coenzyme F420-(gamma-L-Glu)(n) [RHEA:21144]
Step 2 of 2: tetrahydromethanopterin S-methyltransferase (EC 7.2.1.4). Genes: mtrD (Maeo_1270, A6UWH4), mtrC (Maeo_1271, A6UWH5), mtrA (Maeo_1274, A6UWH8), mtrG (Maeo_1275, A6UWH9)
  5-methyl-5,6,7,8-tetrahydromethanopterin + coenzyme M + 2 Na(+)(in) = 5,6,7,8-tetrahydromethanopterin + methyl-coenzyme M + 2 Na(+)(out) [RHEA:53492]
